Tetrahydrofolate biosynthesis in Thiorhodococcus mannitoliphagus

Class: Cofactor biosynthesis. Proteins placed by automatic annotation (unreviewed entries).

Sub-pathway: 2-amino-4-hydroxy-6-hydroxymethyl-7,8-dihydropteridine diphosphate from 7,8-dihydroneopterin triphosphate
Step 3 of 4: dihydroneopterin aldolase (EC 4.1.2.25); 7,8-dihydroneopterin epimerase (EC 5.1.99.8). Genes: folB (G3480_15280, A0A6P1DY56)
  7,8-dihydroneopterin = 6-hydroxymethyl-7,8-dihydropterin + glycolaldehyde [RHEA:10540]
  7,8-dihydroneopterin = 7,8-dihydromonapterin [RHEA:45328]

Sub-pathway: 7,8-dihydrofolate from 2-amino-4-hydroxy-6-hydroxymethyl-7,8-dihydropteridine diphosphate and 4-aminobenzoate
Step 1 of 2: dihydropteroate synthase (EC 2.5.1.15). Genes: folP (G3480_15430, A0A6P1DY88)
  (7,8-dihydropterin-6-yl)methyl diphosphate + 4-aminobenzoate = 7,8-dihydropteroate + diphosphate [RHEA:19949]
Step 2 of 2: tetrahydrofolate synthase (EC 6.3.2.17); dihydrofolate synthase (EC 6.3.2.12). Genes: folC (G3480_09480, A0A6P1DR66)
  (6S)-5,6,7,8-tetrahydrofolyl-(gamma-L-Glu)(n) + L-glutamate + ATP = (6S)-5,6,7,8-tetrahydrofolyl-(gamma-L-Glu)(n+1) + ADP + phosphate + H(+) [RHEA:10580]
  7,8-dihydropteroate + L-glutamate + ATP = 7,8-dihydrofolate + ADP + phosphate + H(+) [RHEA:23584]
  10-formyltetrahydrofolyl-(gamma-L-Glu)(n) + L-glutamate + ATP = 10-formyltetrahydrofolyl-(gamma-L-Glu)(n+1) + ADP + phosphate + H(+) [RHEA:51904]
  (6R)-5,10-methylenetetrahydrofolyl-(gamma-L-Glu)(n) + L-glutamate + ATP = (6R)-5,10-methylenetetrahydrofolyl-(gamma-L-Glu)(n+1) + ADP + phosphate + H(+) [RHEA:51912]

Sub-pathway: 5,6,7,8-tetrahydrofolate from 7,8-dihydrofolate
Step 1 of 1: dihydrofolate reductase (EC 1.5.1.3). Genes: G3480_14235 (A0A6P1DTL7)
  (6S)-5,6,7,8-tetrahydrofolate + NADP(+) = 7,8-dihydrofolate + NADPH + H(+) [RHEA:15009]

Not placed at a step:
Other members. Genes: folK (G3480_12595, A0A6P1DVW0)
